One subsystem of EMBL GEMs Bdellovibrio exovorus JSS, a genome-scale metabolic model of Bdellovibrio exovorus JSS: 5 reactions and 1 gene.
The model file names no subsystems; reactions are grouped by the subsystem or pathway that their identifiers have in BiGG, VMH, KEGG or MetaCyc, so a group may be only a fragment of its pathway.

1. 4 hydroxybenzoate NADPHoxygen oxidoreductase  3 hydroxylating, EC 1.14.13.33
   4-Hydroxybenzoate + H+ + NADPH + O2 → H2O + NADP+ + 3,4-Dihydroxybenzoate  (cytosol)

2. Protocatechuate 3 4 dioxygenase, EC 1.13.11.3
   O2 + 3,4-Dihydroxybenzoate → 2 H+ + Cis,cis-Butadiene-1,2,4-tricarboxylate  (cytosol)

3. MUCCY kt, EC 5.5.1.2
   H+ + Cis,cis-Butadiene-1,2,4-tricarboxylate → 4-Carboxymuconolactone  (cytosol)

4. 3-oxoadipate enol-lactone hydrolase, EC 3.1.1.24
   H2O + 5-Oxo-4,5-dihydrofuran-2-acetate → H+ + 3-Oxoadipate  (cytosol)
   Genes: WP_015471098.1

5. 3-oxoadipate CoA-transferase, EC 2.8.3.6
   Succinyl-CoA + 3-Oxoadipate → 3-Oxoadipyl-CoA + Succinate  (cytosol)

Subsystem: Aromatic Compounds Degradation, B Ketoadipate pathway